Organism: Maritimibacter fusiformis. Proteins placed by automatic annotation (unreviewed entries).

Sub-pathway: UDP from UMP (UMPK route)
Step 1 of 1: UMP kinase (EC 2.7.4.22). Genes: pyrH (FVF75_07710, A0A5D0RJL3)
  UMP + ATP = UDP + ADP [RHEA:24400]

Sub-pathway: CTP from UDP
Step 2 of 2: CTP synthase (glutamine hydrolyzing) (EC 6.3.4.2). Genes: pyrG (FVF75_10985, A0A5D0RJU7)
  UTP + L-glutamine + ATP + H2O = CTP + L-glutamate + ADP + phosphate + 2 H(+) [RHEA:26426]
  UTP + NH4(+) + ATP = CTP + ADP + phosphate + 2 H(+) [RHEA:16597]
  L-glutamine + H2O = L-glutamate + NH4(+) [RHEA:15889]

Pathway: CTP biosynthesis via de novo pathway (pyrimidine metabolism) in Maritimibacter fusiformis.
